Chlorophyll biosynthesis in Parahoeflea olei

Class: Porphyrin-containing compound metabolism. Proteins placed by automatic annotation (unreviewed entries).

Member: magnesium-protoporphyrin IX monomethyl ester (oxidative) cyclase (EC 1.14.13.81). Genes: acsF (AWJ14_18480, A0A1C1YY50)
  Mg-protoporphyrin IX 13-monomethyl ester + 3 NADPH + 3 O2 + 2 H(+) = 3,8-divinyl protochlorophyllide a + 3 NADP(+) + 5 H2O [RHEA:33235]
Member: 3,8-divinyl protochlorophyllide a 8-vinyl-reductase (NADPH) (EC 1.3.1.75). Genes: AWJ14_17605 (A0A1C1YTZ1)
  protochlorophyllide a + NADP(+) = 3,8-divinyl protochlorophyllide a + NADPH + H(+) [RHEA:48884]
